# Aminoacyl-tRNA biosynthesis - Rhodococcus sp. 008
KEGG pathway rhod00970
Organism: Rhodococcus sp. 008 (Prokaryotes > Bacteria > Actinomycetota > Rhodococcus)
The steps and any description are KEGG's general ones. This genome's genes are matched to them by orthology.
Class: Genetic Information Processing > Translation

Reactions:
- L-Tyrosine => L-Tyrosyl-tRNA(Tyr). ATP + L-Tyrosine + tRNA(Tyr) <=> AMP + Diphosphate + L-Tyrosyl-tRNA(Tyr) (R02918, EC 6.1.1.1). Catalysed by tyrosyl-tRNA synthetase: AOT96_26520.
- L-Alanine => L-Alanyl-tRNA. ATP + L-Alanine + tRNA(Ala) <=> AMP + Diphosphate + L-Alanyl-tRNA (R03038, EC 6.1.1.7). Catalysed by alanyl-tRNA synthetase: AOT96_25075.
- L-Arginine => L-Arginyl-tRNA(Arg). ATP + L-Arginine + tRNA(Arg) <=> AMP + Diphosphate + L-Arginyl-tRNA(Arg) (R03646, EC 6.1.1.19). Catalysed by arginyl-tRNA synthetase: AOT96_30100.
- L-Asparaginyl-tRNA(Asn) => L-Aspartyl-tRNA(Asn). L-Asparaginyl-tRNA(Asn) + L-Glutamate + Orthophosphate + ADP <=> L-Aspartyl-tRNA(Asn) + L-Glutamine + ATP + H2O (R04212, EC 6.3.5.6). Catalysed by aspartyl-tRNA(Asn)/glutamyl-tRNA(Gln) amidotransferase subunit A: AOT96_22650; aspartyl-tRNA(Asn)/glutamyl-tRNA(Gln) amidotransferase subunit B: AOT96_22680; aspartyl-tRNA(Asn)/glutamyl-tRNA(Gln) amidotransferase subunit C: AOT96_22645.
- L-Cysteine => L-Cysteinyl-tRNA(Cys). ATP + L-Cysteine + tRNA(Cys) <=> AMP + Diphosphate + L-Cysteinyl-tRNA(Cys) (R03650, EC 6.1.1.16). Catalysed by cysteinyl-tRNA synthetase: AOT96_14220.
- Glutaminyl-tRNA => L-Glutamyl-tRNA(Gln). Glutaminyl-tRNA + L-Glutamate + Orthophosphate + ADP <=> L-Glutamyl-tRNA(Gln) + L-Glutamine + ATP + H2O (R03905, EC 6.3.5.7). Catalysed by aspartyl-tRNA(Asn)/glutamyl-tRNA(Gln) amidotransferase subunit A: AOT96_22650; aspartyl-tRNA(Asn)/glutamyl-tRNA(Gln) amidotransferase subunit B: AOT96_22680; aspartyl-tRNA(Asn)/glutamyl-tRNA(Gln) amidotransferase subunit C: AOT96_22645.
- Glycine => Glycyl-tRNA(Gly). ATP + Glycine + tRNA(Gly) <=> AMP + Diphosphate + Glycyl-tRNA(Gly) (R03654, EC 6.1.1.14). Catalysed by glycyl-tRNA synthetase: AOT96_28670.
- L-Histidine => L-Histidyl-tRNA(His). ATP + L-Histidine + tRNA(His) <=> AMP + Diphosphate + L-Histidyl-tRNA(His) (R03655, EC 6.1.1.21). Catalysed by histidyl-tRNA synthetase: AOT96_24830.
- L-Isoleucine => L-Isoleucyl-tRNA(Ile). ATP + L-Isoleucine + tRNA(Ile) <=> AMP + Diphosphate + L-Isoleucyl-tRNA(Ile) (R03656, EC 6.1.1.5). Catalysed by isoleucyl-tRNA synthetase: ileS (AOT96_27700).
- L-Leucine => L-Leucyl-tRNA. ATP + L-Leucine + tRNA(Leu) <=> AMP + Diphosphate + L-Leucyl-tRNA (R03657, EC 6.1.1.4). Catalysed by leucyl-tRNA synthetase: AOT96_10240.
- L-Lysine => L-Lysyl-tRNA. ATP + L-Lysine + tRNA(Lys) <=> AMP + Diphosphate + L-Lysyl-tRNA (R03658, EC 6.1.1.6). Catalysed by lysyl-tRNA synthetase, class II: lysS (AOT96_10880), AOT96_13980.
- L-Methionine => L-Methionyl-tRNA. ATP + L-Methionine + tRNA(Met) <=> AMP + Diphosphate + L-Methionyl-tRNA (R03659, EC 6.1.1.10). Catalysed by methionyl-tRNA synthetase: AOT96_02040.
- L-Methionyl-tRNA + 10-Formyltetrahydrofolate <=> Tetrahydrofolate + N-Formylmethionyl-tRNA (R03940, EC 2.1.2.9). Catalysed by methionyl-tRNA formyltransferase: AOT96_15230, AOT96_25235.
- L-Phenylalanine => L-Phenylalanyl-tRNA(Phe). ATP + L-Phenylalanine + tRNA(Phe) <=> AMP + Diphosphate + L-Phenylalanyl-tRNA(Phe) (R03660, EC 6.1.1.20). Catalysed by phenylalanyl-tRNA synthetase alpha chain: AOT96_26625; phenylalanyl-tRNA synthetase beta chain: AOT96_26620.
- L-Proline => L-Prolyl-tRNA(Pro). ATP + L-Proline + tRNA(Pro) <=> AMP + Diphosphate + L-Prolyl-tRNA(Pro) (R03661, EC 6.1.1.15). Catalysed by prolyl-tRNA synthetase: AOT96_23440.
- L-Serine => L-Seryl-tRNA(Ser). ATP + L-Serine + tRNA(Ser) <=> AMP + Diphosphate + L-Seryl-tRNA(Ser) (R03662, EC 6.1.1.11). Catalysed by seryl-tRNA synthetase: AOT96_11565.
- L-Threonine => L-Threonyl-tRNA(Thr). ATP + L-Threonine + tRNA(Thr) <=> AMP + Diphosphate + L-Threonyl-tRNA(Thr) (R03663, EC 6.1.1.3). Catalysed by threonyl-tRNA synthetase: AOT96_14575, thrS (AOT96_24670).
- L-Tryptophan => L-Tryptophanyl-tRNA(Trp). ATP + L-Tryptophan + tRNA(Trp) <=> AMP + Diphosphate + L-Tryptophanyl-tRNA(Trp) (R03664, EC 6.1.1.2). Catalysed by tryptophanyl-tRNA synthetase: AOT96_20505.
- L-Valine => L-Valyl-tRNA(Val). ATP + L-Valine + tRNA(Val) <=> AMP + Diphosphate + L-Valyl-tRNA(Val) (R03665, EC 6.1.1.9). Catalysed by valyl-tRNA synthetase: AOT96_29360.
- L-Aspartate => L-Aspartyl-tRNA(Asp). tRNA(Asp) + L-Aspartate + ATP <=> L-Aspartyl-tRNA(Asp) + Diphosphate + AMP (R05577, EC 6.1.1.12). Catalysed by aspartyl-tRNA synthetase: AOT96_25050.
- L-Glutamate => L-Glutamyl-tRNA(Glu). tRNA(Glu) + L-Glutamate + ATP <=> L-Glutamyl-tRNA(Glu) + Diphosphate + AMP (R05578, EC 6.1.1.17). Catalysed by glutamyl-tRNA synthetase: AOT96_12460, AOT96_22750.
- L-Serine => L-Seryl-tRNA(Sec). ATP + L-Serine + tRNA(Sec) <=> AMP + Diphosphate + L-Seryl-tRNA(Sec) (R08218, EC 6.1.1.11). Catalysed by seryl-tRNA synthetase: AOT96_11565.

Other genes on the map:
- AOT96_02140: tRNA-Ala [K14218]
- AOT96_10465: tRNA-Ala [K14218]
- AOT96_21750: tRNA-Ala [K14218]
- AOT96_02715: tRNA-Arg [K14219]
- AOT96_12150: tRNA-Arg [K14219]
- AOT96_29640: tRNA-Arg [K14219]
- AOT96_30120: tRNA-Arg [K14219]
- AOT96_28610: tRNA-Asn [K14220]
- AOT96_04085: tRNA-Asp [K14221]
- AOT96_23885: tRNA-Cys [K14222]
- AOT96_24650: tRNA-Cys [K14222]
- AOT96_30215: tRNA-Cys [K14222]
- AOT96_01745: tRNA-Gln [K14223]
- AOT96_22755: tRNA-Gln [K14223]
- AOT96_04090: tRNA-Glu [K14224]
- AOT96_22760: tRNA-Glu [K14224]
- AOT96_16720: tRNA-Gly [K14225]
- AOT96_24640: tRNA-Gly [K14225]
- AOT96_24655: tRNA-Gly [K14225]
- AOT96_29450: tRNA-Gly [K14225]
- AOT96_01270: tRNA-His [K14226]
- AOT96_29765: tRNA-His [K14226]
- AOT96_10460: tRNA-Ile [K14227]
- AOT96_01565: tRNA-Leu [K14228]
- AOT96_10580: tRNA-Leu [K14228]
- AOT96_26215: tRNA-Leu [K14228]
- AOT96_26220: tRNA-Leu [K14228]
- AOT96_26815: tRNA-Leu [K14228]
- AOT96_29835: tRNA-Leu [K14228]
- AOT96_04110: tRNA-Lys [K14229]
- AOT96_29785: tRNA-Lys [K14229]
- AOT96_29795: tRNA-Lys [K14229]
- AOT96_06465: tRNA-Met [K14230]
- AOT96_19030: tRNA-Met [K14230]
- AOT96_21525: tRNA-Met [K14230]
- AOT96_28595: tRNA-Met [K14230]
- AOT96_04080: tRNA-Phe [K14231]
- AOT96_12965: tRNA-Pro [K14232]
- AOT96_26410: tRNA-Pro [K14232]
- AOT96_29445: tRNA-Pro [K14232]
- AOT96_11915: tRNA-Ser [K14233]
- AOT96_12145: tRNA-Ser [K14233]
- AOT96_12250: tRNA-Ser [K14233]
- AOT96_12520: tRNA-Ser [K14233]
- AOT96_13280: tRNA-Thr [K14234]
- AOT96_15280: tRNA-Thr [K14234]
- AOT96_19025: tRNA-Thr [K14234]
- AOT96_19050: tRNA-Trp [K14235]
- AOT96_19020: tRNA-Tyr [K14236]
- AOT96_24635: tRNA-Val [K14237]
- AOT96_24645: tRNA-Val [K14237]
- AOT96_24660: tRNA-Val [K14237]
- AOT96_28380: tRNA-Val [K14237]
- AOT96_01410: amidase [K01426; EC 3.5.1.4]
